Pathway: Biosynthesis of various plant secondary metabolites - Solanum stenotomum
KEGG pathway sstn00999
Organism: Solanum stenotomum (Eukaryotes > Plants > Eudicots > Nightshade family)
Genes are placed on KEGG's reference pathway by orthology. The organism may not use every step.
Class: Metabolism > Biosynthesis of other secondary metabolites

## Mugineic acid biosynthesis, methionine => 3-epihydroxymugineic acid (module M00953, partly present)
(1) L-Methionine => S-Adenosyl-L-methionine. Orthophosphate + Diphosphate + S-Adenosyl-L-methionine <=> ATP + L-Methionine + H2O (R00177, EC 2.5.1.6). Catalysed by S-adenosylmethionine synthetase: 125861228, 125864810, 125864860, 125870186.
(2) S-Adenosyl-L-methionine => Nicotianamine. 3 S-Adenosyl-L-methionine <=> 3 5'-Methylthioadenosine + Nicotianamine (R00075, EC 2.5.1.43). Catalysed by nicotianamine synthase: 125851975.
(3) Nicotianamine => 3''-Deamino-3''-oxonicotianamine. Reaction R07277. No gene is listed for this step.
(4) 3''-Deamino-3''-oxonicotianamine => 2'-Deoxymugineic acid. 2'-Deoxymugineic acid + NAD+ <=> 3''-Deamino-3''-oxonicotianamine + NADH + H+ (R07141, EC 1.1.1.285). Catalysed by 3''-deamino-3''-oxonicotianamine reductase: 125860620, 125862318, 125866982, 125867855. Alternatively: 2'-Deoxymugineic acid + NADP+ <=> 3''-Deamino-3''-oxonicotianamine + NADPH + H+ (R07142, EC 1.1.1.285). Catalysed by 3''-deamino-3''-oxonicotianamine reductase: 125860620, 125862318, 125866982, 125867855.
(5) 2'-Deoxymugineic acid => Mugineic acid. Reaction R07185. No gene is listed for this step.
(6) Mugineic acid => 3-Epihydroxymugineic acid. Reaction R07186. No gene is listed for this step.
(7) From the product of step 4: 2'-Deoxymugineic acid => 3-Epihydroxy-2'-deoxymugineic acid. Reaction R07187. No gene is listed for this step.
(8) 3-Epihydroxy-2'-deoxymugineic acid => 3-Epihydroxymugineic acid. Reaction R12826. No gene is listed for this step.

## Further reactions
(S)-2,3-Epoxysqualene <=> beta-Amyrin (R06469, EC 5.4.99.39). Catalysed by beta-amyrin synthase: 125850184, 125852112, 125862054, 125863368.
beta-Amyrin => Oleanolic acid. beta-Amyrin + 3 Oxygen + 3 [Reduced NADPH---hemoprotein reductase] <=> Oleanolic acid + 3 [Oxidized NADPH---hemoprotein reductase] + 4 H2O (R10924, EC 1.14.14.126). Catalysed by beta-amyrin 28-monooxygenase: 125844401, 125848263, 125852189, 125852191, 125869360, 125872651, 125876484, 125877297.
(+)-Pinoresinol => Lariciresinol. Lariciresinol + NADP+ <=> (+)-Pinoresinol + NADPH + H+ (R10225, EC 1.23.1.1). Catalysed by pinoresinol/lariciresinol reductase: 125873254, 125874732.
Lariciresinol => Secoisolariciresinol. Secoisolariciresinol + NADP+ <=> Lariciresinol + NADPH + H+ (R10226, EC 1.23.1.2). Catalysed by pinoresinol/lariciresinol reductase: 125873254, 125874732.
(-)-Pinoresinol => (-)-Lariciresinol. (-)-Lariciresinol + NADP+ <=> (-)-Pinoresinol + NADPH + H+ (R10227, EC 1.23.1.3). Catalysed by pinoresinol/lariciresinol reductase: 125873254, 125874732.
(-)-Lariciresinol => (+)-Secoisolariciresinol. (+)-Secoisolariciresinol + NADP+ <=> (-)-Lariciresinol + NADPH + H+ (R10228, EC 1.23.1.4). Catalysed by pinoresinol/lariciresinol reductase: 125873254, 125874732.
cis-beta-D-Glucosyl-2-hydroxycinnamate => cis-2-Hydroxycinnamate. cis-beta-D-Glucosyl-2-hydroxycinnamate + H2O <=> cis-2-Hydroxycinnamate + D-Glucose (R04998, EC 3.2.1.21). Catalysed by beta-glucosidase: 125845181, 125864147, 125871004, 125871833, 125875796, 125878177; beta-glucosidase: 125843839, 125844488, 125853669, 125854974, 125872057, 125872708, 125872897, 125872948; beta-glucosidase: 125846824, 125858108, 125859153, 125861201, 125875616, 125875624, 125875641.
Feruloyl-CoA => 6-Hydroxyferuloyl-CoA. Feruloyl-CoA + 2-Oxoglutarate + Oxygen <=> 6-Hydroxyferuloyl-CoA + Succinate + CO2 (R11549, EC 1.14.11.61). Catalysed by feruloyl-CoA 6-hydroxylase: 125845134, 125845135, 125845136, 125845137, 125845138, 125845701, 125846948, 125850401, 125868939, 125869050, 125869070, 125873869, 125873870.
Scopoletin => Scopolin. UDP-glucose + Scopoletin <=> UDP + Scopolin (R03594, EC 2.4.1.128). Catalysed by scopoletin glucosyltransferase: 125861200, 125861210, 125861230, 125877585.
Scopoletin => Fraxetin. Scopoletin + 2-Oxoglutarate + Oxygen <=> Fraxetin + Succinate + CO2 (R12222, EC 1.14.11.60). Catalysed by scopoletin 8-hydroxylase: 125844705.
Fraxetin => Sideretin. Fraxetin + [Reduced NADPH---hemoprotein reductase] + Oxygen <=> Sideretin + [Oxidized NADPH---hemoprotein reductase] + H2O (R12223, EC 1.14.14.164). Catalysed by fraxetin 5-hydroxylase: 125861990.
3-Dehydroshikimate => 3,5-Dehydroshikimate. 3-Dehydroshikimate + NADP+ <=> 3,5-Dehydroshikimate + NADPH + H+ (R12885, EC 1.1.1.25). Catalysed by 3-dehydroquinate dehydratase / shikimate dehydrogenase: 125866151, 125866726, 125874535.

## Compounds on the reference map, across all species
S-Adenosyl-L-methionine; Acetyl-CoA; Oxaloacetate; L-Aspartate; L-Methionine; Phosphoenolpyruvate; L-Tryptophan; L-Phenylalanine; L-Tyrosine; Malonyl-CoA; Anthranilate; Agmatine; p-Coumaroyl-CoA; Chorismate; Prephenate; Caffeoyl-CoA; Geranylgeranyl diphosphate; Feruloyl-CoA; trans-Cinnamate; trans,trans-Farnesyl diphosphate; Indole; Shikimate; Coniferyl alcohol; Squalene; Bergaptol; Xanthotoxol; (S)-2,3-Epoxysqualene; 1-O-Galloyl-beta-D-glucose; 3-(2-Hydroxyphenyl)propanoate; Gallate; Scopolin; Bergapten; Scopoletin; trans-2-Hydroxycinnamate; Xanthotoxin; Isopimpinellin; Dihydrocoumarin; 3-Dehydroshikimate; 5-Hydroxyxanthotoxin; Indoleglycerol phosphate; p-Coumaroylagmatine; Pentagalloylglucose; DIMBOA-glucoside; trans-beta-D-Glucosyl-2-hydroxycinnamate; Nicotianamine; (+)-Pinoresinol; cis-2-Hydroxycinnamate; cis-beta-D-Glucosyl-2-hydroxycinnamate; Coumarin; Zeaxanthin; Dronabinol; Cannabidiol; Gramine; Hordatine A; Hordatine B; Crocetin; Crocin; beta-Amyrin; Echinocystic acid; Ginsenoside Rg1; Quillaic acid; Angelicin; Esculetin; Fraxetin; Marmesin; Psoralen; Scoparone; Umbelliferone; Deoxypodophyllotoxin; Dihydroanhydropodorhizol; Lariciresinol; Matairesinol; Cannabidiolic acid; Podophyllotoxin; 3-Hydroxyindolin-2-one; Indolin-2-one; 2'-Deoxymugineic acid; 3''-Deamino-3''-oxonicotianamine; Mugineic acid; 3-Epihydroxymugineic acid; 3-Epihydroxy-2'-deoxymugineic acid; HBOA; DIBOA; DIBOA-glucoside; Picrocrocin; Safranal; Oleanolic acid; trans-Crocetin (beta-D-glucosyl) (beta-D-gentibiosyl) ester; TRIBOA-glucoside; Isoscopoletin; Osthenol; Demethylsuberosin; Secoisolariciresinol; Feruloylagmatine; (+)-Columbianetin; Crocetin dialdehyde; (3S)-3-Hydroxycyclocitral; Dammarenediol-II; beta-D-Glucosyl crocetin; Bis(beta-D-glucosyl) crocetin; beta-D-Gentiobiosyl crocetin; Cannabigerolate; 3,5,7-Trioxododecanoyl-CoA; 2,4-Dihydroxy-6-pentylbenzoate; (-)-Lariciresinol; (-)-Pinoresinol; (+)-Secoisolariciresinol; Ginsenoside Rb1; Protopanaxadiol; Protopanaxatriol; Ginsenoside Rd; Ginsenoside Rg3; Ginsenoside F2; Ginsenoside F1; beta-Citraurin; Bursehernin; (-)-5'-Demethylyatein; Pluviatolide; 6-Hydroxyferuloyl-CoA; 3-(Aminomethyl)indole; (1H-Indol-3-yl)-N-methylmethanamine; Delta9-Tetrahydrocannabinolate; Sideretin; 2,4-Dihydroxycinnamoyl-CoA; Ginsenoside C-K; (20S)-Ginsenoside Rh2; Ginsenoside Rh1; Bergamottin; Epoxybergamottin; 6',7'-Dihydroxybergamottin; 3,5-Dehydroshikimate; 5,8-Dihydroxypsoralen; 8-Hydroxybergapten; 6,7,8-Trihydroxycoumarin; Quillaic acid 3-O-beta-D-glucuronide; Quillaic acid 3-O-beta-D-galactosyl-1,2-beta-D-glucuronide; Quillaic acid 3-O-beta-D-xylosyl-1,3-(beta-D-galactosyl-1,2)-beta-D-glucuronide; Quillaic acid 3-O-alpha-L-rhamnosyl-1,3-(beta-D-galactosyl-1,2)-beta-D-glucuronide; Quillaic acid 3-O-beta-D-xylosyl-1,3-(beta-D-galactosyl-1,2)-beta-D-glucuronide-28-O-beta-D-fucoside; Quillaic acid 3-O-alpha-L-rhamnosyl-1,3-(beta-D-galactosyl-1,2)-beta-D-glucuronide-28-O-beta-D-fucoside; Quillaic acid 3-O-beta-D-xylosyl-1,3-(beta-D-galactosyl-1,2)-beta-D-glucuronide-28-O-alpha-L-rhamnosyl-1,2-beta-D-fucoside; Quillaic acid 3-O-alpha-L-rhamnosyl-1,3-(beta-D-galactosyl-1,2)-beta-D-glucuronide-28-O-alpha-L-rhamnosyl-1,2-beta-D-fucoside; Quillaic acid 3-O-beta-D-xylosyl-1,3-(beta-D-galactosyl-1,2)-beta-D-glucuronide-28-O-beta-D-xylosyl-1,4-alpha-L-rhamnosyl-1,2-beta-D-fucoside; Quillaic acid 3-O-alpha-L-rhamnosyl-1,3-(beta-D-galactosyl-1,2)-beta-D-glucuronide-28-O-beta-D-xylosyl-1,4-alpha-L-rhamnosyl-1,2-beta-D-fucoside; Quillaic acid 3-O-beta-D-xylosyl-1,3-(beta-D-galactosyl-1,2)-beta-D-glucuronide-28-O-beta-D-xylosyl-1,3-beta-D-xylosyl-1,4-alpha-L-rhamnosyl-1,2-beta-D-fucoside; Quillaic acid 3-O-alpha-L-rhamnosyl-1,3-(beta-D-galactosyl-1,2)-beta-D-glucuronide-28-O-beta-D-xylosyl-1,3-beta-D-xylosyl-1,4-alpha-L-rhamnosyl-1,2-beta-D-fucoside; Quillaic acid 3-O-beta-D-xylosyl-1,3-(beta-D-galactosyl-1,2)-beta-D-glucuronide-28-O-beta-D-apiosyl-1,3-beta-D-xylosyl-1,4-alpha-L-rhamnosyl-1,2-beta-D-fucoside; Quillaic acid 3-O-alpha-L-rhamnosyl-1,3-(beta-D-galactosyl-1,2)-beta-D-glucuronide-28-O-beta-D-apiosyl-1,3-beta-D-xylosyl-1,4-alpha-L-rhamnosyl-1,2-beta-D-fucoside; Quillaic acid 3-O-beta-D-xylosyl-1,3-(beta-D-galactosyl-1,2)-beta-D-glucuronide 28-O-beta-D-apiosyl-1,3-beta-D-xylosyl-1,4-(beta-D-glucosyl-1,3)-alpha-L-rhamnosyl-1,2-(alpha-L-rhamnosyl-1,3)-4-O-acetyl-beta-D-fucoside

## Related pathways
Glycolysis / Gluconeogenesis; Citrate cycle (TCA cycle); Cysteine and methionine metabolism; Phenylalanine, tyrosine and tryptophan biosynthesis; Terpenoid backbone biosynthesis; Phenylpropanoid biosynthesis
